Phenylalanine metabolism in Thermococcus eurythermalis
Subsystem of KBase model GCF_000769655.1, a genome-scale metabolic model of Thermococcus eurythermalis. It holds 3 reactions and 2 genes.
The model file names no subsystems; reactions are grouped by the subsystem or pathway that their identifiers have in BiGG, VMH, KEGG or MetaCyc, so a group may be only a fragment of its pathway.

1. 2-phenylacetamide amidohydrolase (rxn01843_c0), EC 3.5.1.4
   H2O + H+ + 2-Phenylacetamide ⇌ NH3 + PACT  (cytosol)
   Genes: TEU_RS04385

2. L-Phenylalanine:2-oxoglutarate aminotransferase (rxn00493_c0), EC 2.6.1.1, 2.6.1.5, 2.6.1.57
   2-Oxoglutarate + L-Phenylalanine ⇌ L-Glutamate + Phenylpyruvate  (cytosol)
   Genes: TEU_RS00610

3. Phenylpyruvate:oxygen oxidoreductase (hydroxylating,decarboxylating) (rxn00999_c0), EC 1.13.11.27
   CO2 + 2-Hydroxyphenylacetate → O2 + Phenylpyruvate  (cytosol)

Genes: TEU_RS04385, TEU_RS00610